L-valine biosynthesis in Ancylobacter pratisalsi

Class: Amino-acid biosynthesis. Proteins placed by automatic annotation (unreviewed entries).

Sub-pathway: L-valine from pyruvate
Step 1 of 4: acetolactate synthase (EC 2.2.1.6). Genes: ilvN (G3A50_11190, A0A6P1YLG6), G3A50_11195 (A0A6P1YLM0)
  2 pyruvate + H(+) = (2S)-2-acetolactate + CO2 [RHEA:25249]
Step 2 of 4: ketol-acid reductoisomerase (NADP(+)) (EC 1.1.1.86); ketol-acid reductoisomerase [NAD(P)(+)] (EC 1.1.1.383). Genes: ilvC (G3A50_11180, A0A6P1YNC4)
  (2R)-2,3-dihydroxy-3-methylbutanoate + NADP(+) = (2S)-2-acetolactate + NADPH + H(+) [RHEA:22068]
  (2R,3R)-2,3-dihydroxy-3-methylpentanoate + NADP(+) = (S)-2-ethyl-2-hydroxy-3-oxobutanoate + NADPH + H(+) [RHEA:13493]
Step 3 of 4: dihydroxy-acid dehydratase (EC 4.2.1.9). Genes: ilvD (G3A50_02580, A0A6P1YJ68)
  (2R)-2,3-dihydroxy-3-methylbutanoate = 3-methyl-2-oxobutanoate + H2O [RHEA:24809]
  (2R,3R)-2,3-dihydroxy-3-methylpentanoate = (S)-3-methyl-2-oxopentanoate + H2O [RHEA:27694]
Step 3 of 4: dihydroxy-acid dehydratase (EC 4.2.1.9). Genes: ilvD (G3A50_19360, A0A6P1YQG6)
  (2R,3R)-2,3-dihydroxy-3-methylpentanoate = (S)-3-methyl-2-oxopentanoate + H2O [RHEA:27694]
  (2R)-2,3-dihydroxy-3-methylbutanoate = 3-methyl-2-oxobutanoate + H2O [RHEA:24809]
Step 4 of 4: branched-chain-amino-acid transaminase (EC 2.6.1.42). Genes: ilvE (G3A50_02845, A0A6P1YIH2)
  L-isoleucine + 2-oxoglutarate = (S)-3-methyl-2-oxopentanoate + L-glutamate [RHEA:24801]
  L-leucine + 2-oxoglutarate = 4-methyl-2-oxopentanoate + L-glutamate [RHEA:18321]
  L-valine + 2-oxoglutarate = 3-methyl-2-oxobutanoate + L-glutamate [RHEA:24813]
